indole-3-acetate inactivation VIII

Organism: Zostera marina
Source: ZmarinaCyc enzyme list, placed on PMN pathways by enzyme name (computationally predicted pathway/genome database)

Identifier: PWY-6219
Synonyms: IAA-amino acid conjugate biosynthesis; indole-3-acetyl-amino acid conjugate biosynthesis; IAA-amide conjugate biosynthesis
Pathway class: Indole-3-acetate Inactivation
Evidence in the reference record: experimental
References: PMID 15659623

Summary (from the reference record of this pathway):
Indole-3-acetic acid (IAA), a prevalent form of auxin, is an important phytohormone that affects many aspects of plant development throughout the whole plant life cycle. IAA also plays a crucial role in allowing plants to respond to the biotic and abiotic stimuli they encounter [PMID 15749753]. IAA is subject to a number of biochemical modifications that regulate its activity and allow plants to fine tune their levels of active auxin [PMID 15749753]. IAA can be conjugated to a number of amino acids through the activity of enzymes with structural similarity to the firefly luciferase family of adenylate forming enzymes [PMID 15659623]. Some of these amino acid modifications can be reversed through the activity of amido hydrolases [PMID 7792259, 10072397], suggesting that some compounds, such as IAA-alanine and IAA-leucine, are storage forms of auxin that can be metabolized to contribute to the pool of free auxin [PMID 15659623]. Other IAA-amino acid conjugates, such as IAA-aspartate, are targeted for further breakdown ([PMID 9733548] (see indole-3-acetate degradation IV) and act as intermediates in IAA catabolic pathways. Given the importance of auxin homeostatic maintenance, the transcripts encoding several IAA-amido synthetases are up-regulated in response to applications of free auxin (rev in [PMID 15659623]). Together with an array of other IAA-based modification pathways (see superpathway of indole-3-acetate conjugate biosynthesis), IAA-amino acid conjugation appears to play a vital role in regulating the active levels of a potent phytohormone.

Reaction steps:
1. (indol-3-yl)acetate + L-phenylalanine + ATP => H+ + indole-3-acetyl-phenylalanine + AMP + diphosphate (EC 6.3; RXN-9084)
   enzyme: indole-3-acetyl-phenylalanine synthetase, encoded by Zosma05g22130, Zosma03g31550, Zosma06g22230, Zosma02g01150
2. (indol-3-yl)acetate + L-valine + ATP => H+ + indole-3-acetyl-valine + AMP + diphosphate (EC 6.3; RXN-9083)
   enzyme: indole-3-acetyl-valine synthetase, encoded by Zosma05g22130, Zosma03g31550, Zosma06g22230
3. (indol-3-yl)acetate + L-glutamine + ATP => H+ + indole-3-acetyl-glutamine + AMP + diphosphate (EC 6.3; RXN-2948)
   enzyme: indole-3-acetyl-glutamine synthetase, encoded by Zosma03g31550, Zosma02g01150
   follows step 1
4. (indol-3-yl)acetate + L-glutamate + ATP => H+ + indole-3-acetyl-glutamate + AMP + diphosphate (EC 6.3; RXN-2947)
   enzyme: indole-3-acetyl-glutamate synthetase, encoded by Zosma05g22130, Zosma03g31550, Zosma06g22230, Zosma02g01150
   follows step 1, 2
5. (indol-3-yl)acetate + L-aspartate + ATP => H+ + indole-3-acetyl-L-aspartate + AMP + diphosphate (EC 6.3; RXN-2946)
   enzyme: indole-3-acetyl-aspartate synthetase, encoded by Zosma05g22130, Zosma03g31550, Zosma06g22230, Zosma02g01150
   follows step 1, 2, 3
6. (indol-3-yl)acetate + L-alanine + ATP => H+ + indole-3-acetyl-L-alanine + AMP + diphosphate (EC 6.3; RXN-2944)
   enzyme: indole-3-acetyl-alanine synthetase, encoded by Zosma03g31550, Zosma02g01150
   follows step 1, 2, 3, 4
7. (indol-3-yl)acetate + L-leucine + ATP => H+ + indole-3-acetyl-L-leucine + diphosphate + AMP (EC 6.3; RXN-2945)
   no enzyme is linked to this step in the database
   follows step 1, 2, 3, 4, 5

Genes (4): Zosma05g22130, Zosma03g31550, Zosma06g22230, Zosma02g01150
